Tyrosine, Tryptophan, and Phenylalanine Metabolism in Glaciecola punicea ACAM 611
Subsystem of EMBL GEMs Glaciecola punicea ACAM 611, a genome-scale metabolic model of Glaciecola punicea ACAM 611. It holds 19 reactions and 16 genes.
The model file names no subsystems; reactions are grouped by the subsystem or pathway that their identifiers have in BiGG, VMH, KEGG or MetaCyc, so a group may be only a fragment of its pathway.

1. 3-deoxy-D-arabino-heptulosonate 7-phosphate synthetase (DDPA), EC 2.5.1.54
   D-Erythrose 4-phosphate + H2O + Phosphoenolpyruvate -> 2-Dehydro-3-deoxy-D-arabino-heptonate 7-phosphate + Phosphate  (cytosol)
   Genes: WP_006005001.1 or WP_006005153.1

2. 3-dehydroquinate synthase (DHQS), EC 4.2.3.4
   2-Dehydro-3-deoxy-D-arabino-heptonate 7-phosphate -> 3-Dehydroquinate + Phosphate  (cytosol)
   Genes: WP_006007610.1

3. 3-dehydroquinate dehydratase, irreversible (DHQTi), EC 4.2.1.10
   3-Dehydroquinate -> 3-Dehydroshikimate + H2O  (cytosol)
   Genes: WP_006004483.1

4. Shikimate dehydrogenase (SHK3Dr), EC 1.1.1.282
   3-Dehydroshikimate + H+ + NADPH <-> NADP+ + Shikimate  (cytosol)
   Genes: WP_006006648.1

5. Shikimate kinase (SHKK), EC 2.7.1.71
   ATP + Shikimate -> ADP + H+ + Shikimate 5-phosphate  (cytosol)
   Genes: WP_006007608.1

6. 3-phosphoshikimate 1-carboxyvinyltransferase (PSCVT), EC 2.5.1.19
   Phosphoenolpyruvate + Shikimate 5-phosphate <-> 5-O-(1-Carboxyvinyl)-3-phosphoshikimate + Phosphate  (cytosol)
   Genes: WP_006003768.1

7. Chorismate synthase (CHORS), EC 4.2.3.5
   5-O-(1-Carboxyvinyl)-3-phosphoshikimate -> Chorismate + Phosphate  (cytosol)
   Genes: WP_006003104.1

8. Anthranilate synthase (ANS), EC 4.1.3.27
   Chorismate + L-Glutamine -> Anthranilate + L-Glutamate + H+ + Pyruvate  (cytosol)
   Genes: WP_006004215.1 and WP_006004217.1

9. Anthranilate phosphoribosyltransferase (ANPRT), EC 2.4.2.18
   Anthranilate + 5-Phospho-alpha-D-ribose 1-diphosphate -> Diphosphate + N-(5-Phospho-D-ribosyl)anthranilate  (cytosol)
   Genes: WP_006004217.1

10. Phosphoribosylanthranilate isomerase (irreversible) (PRAIi), EC 5.3.1.24
   N-(5-Phospho-D-ribosyl)anthranilate -> 1-(2-Carboxyphenylamino)-1-deoxy-D-ribulose 5-phosphate  (cytosol)
   Genes: WP_006004218.1

11. Indole-3-glycerol-phosphate synthase (IGPS), EC 4.1.1.48
   1-(2-Carboxyphenylamino)-1-deoxy-D-ribulose 5-phosphate + H+ -> C'-(3-Indolyl)-glycerol 3-phosphate + CO2 + H2O  (cytosol)
   Genes: WP_006004218.1

12. Tryptophan synthase (indoleglycerol phosphate) (TRPS1), EC 4.2.1.20
   C'-(3-Indolyl)-glycerol 3-phosphate + L-Serine -> Glyceraldehyde 3-phosphate + H2O + L-Tryptophan  (cytosol)
   Genes: WP_006004219.1 and WP_006004220.1

13. Tryptophan synthase (indoleglycerol phosphate) (TRPS3), EC 4.2.1.20
   C'-(3-Indolyl)-glycerol 3-phosphate -> Glyceraldehyde 3-phosphate + Indole  (cytosol)
   Genes: WP_006004219.1 and WP_006004220.1

14. Tryptophan synthase (indole) (TRPS2), EC 4.2.1.20
   Indole + L-Serine -> H2O + L-Tryptophan  (cytosol)
   Genes: WP_006004219.1 and WP_006004220.1

15. Phenylalanine transaminase (PHETA1), EC 2.6.1.9
   2-Oxoglutarate + L-Phenylalanine <-> L-Glutamate + Phenylpyruvate  (cytosol)
   Genes: WP_006003967.1

16. Tyrosine transaminase (TYRTA), EC 2.6.1.1, 2.6.1.5, 2.6.1.57
   2-Oxoglutarate + L-Tyrosine <-> 3-(4-Hydroxyphenyl)pyruvate + L-Glutamate  (cytosol)
   Genes: WP_006003967.1

17. Chorismate mutase (CHORM), EC 5.4.99.5
   Chorismate -> Prephenate  (cytosol)
   Genes: WP_006005002.1 or WP_006005003.1

18. Prephenate dehydrogenase (PPND), EC 1.3.1.12
   NAD+ + Prephenate -> 3-(4-Hydroxyphenyl)pyruvate + CO2 + NADH  (cytosol)
   Genes: WP_006005002.1

19. Prephenate dehydratase (PPNDH), EC 4.2.1.91
   H+ + Prephenate -> CO2 + H2O + Phenylpyruvate  (cytosol)
   Genes: WP_006005003.1

Genes: WP_006004217.1, WP_006004215.1, WP_006005002.1, WP_006005003.1, WP_006003104.1, WP_006005001.1, WP_006005153.1, WP_006007610.1, WP_006004483.1, WP_006004218.1, WP_006003967.1, WP_006003768.1, WP_006006648.1, WP_006007608.1, WP_006004219.1, WP_006004220.1